Ubiquinone and other terpenoid-quinone biosynthesis - Arthrobacter oryzae
KEGG pathway aod00130
Organism: Arthrobacter oryzae (Prokaryotes > Bacteria > Actinomycetota > Arthrobacter)
The steps and any description are KEGG's general ones. This genome's genes are matched to them by orthology.
Class: Metabolism > Metabolism of cofactors and vitamins

Ubiquinone (UQ), also called coenzyme Q, and plastoquinone (PQ) are electron carriers in oxidative phosphorylation and photosynthesis, respectively. The quinoid nucleus of ubiquinone is derived from the shikimate pathway; 4-hydroxybenzoate is directly formed from chorismate in bacteria, while it can be formed from either chorismate or tyrosine in yeast. The following biosynthesis of terpenoid moiety involves reactions of prenylation, decarboxylation, and three hydroxylations alternating with three methylations. The order of these reactions are somewhat different between bacteria and yeast. Phylloquinone (vitamin K1), menaquinone (vitamin K2), and tocopherol (vitamin E) are fat-soluble vitamins. Phylloquinone is a compound present in all photosynthetic plants serving as a cofactor for photosystem I-mediated electron transport. Menaquinone is an obligatory component of the electron-transfer pathway in bacteria.

Menaquinone biosynthesis, chorismate (+ polyprenyl-PP) => menaquinol (module M00116, partly present):
Step 1: Chorismate <=> Isochorismate (R01717, EC 5.4.4.2). Catalysed by menaquinone-specific isochorismate synthase: Q8Z05_02520.
Step 2: Isochorismate => 2-Succinyl-5-enolpyruvyl-6-hydroxy-3-cyclohexene-1-carboxylate. Isochorismate + 2-Oxoglutarate <=> 2-Succinyl-5-enolpyruvyl-6-hydroxy-3-cyclohexene-1-carboxylate + CO2 (R08165, EC 2.2.1.9). Catalysed by 2-succinyl-5-enolpyruvyl-6-hydroxy-3-cyclohexene-1-carboxylate synthase: menD (Q8Z05_02545).
Step 3: 2-Succinyl-5-enolpyruvyl-6-hydroxy-3-cyclohexene-1-carboxylate => (1R,6R)-6-Hydroxy-2-succinylcyclohexa-2,4-diene-1-carboxylate. Reaction R08166. No gene is listed for this step.
Step 4: (1R,6R)-6-Hydroxy-2-succinylcyclohexa-2,4-diene-1-carboxylate => 2-Succinylbenzoate. 2-Succinylbenzoate + H2O <=> (1R,6R)-6-Hydroxy-2-succinylcyclohexa-2,4-diene-1-carboxylate (R04031, EC 4.2.1.113). Catalysed by o-succinylbenzoate synthase: Q8Z05_02615.
Step 5: 2-Succinylbenzoate => 2-Succinylbenzoyl-CoA. ATP + 2-Succinylbenzoate + CoA <=> AMP + Diphosphate + 2-Succinylbenzoyl-CoA (R04030, EC 6.2.1.26). Catalysed by o-succinylbenzoate---CoA ligase: Q8Z05_03385.
Step 6: 2-Succinylbenzoyl-CoA <=> 1,4-Dihydroxy-2-naphthoyl-CoA. 2-Succinylbenzoyl-CoA <=> 1,4-Dihydroxy-2-naphthoyl-CoA + H2O (R07263, EC 4.1.3.36). Catalysed by naphthoate synthase: Q8Z05_03380.
Step 7: 1,4-Dihydroxy-2-naphthoyl-CoA => 1,4-Dihydroxy-2-naphthoate. Reaction R07262. No gene is listed for this step.
Step 8: 1,4-Dihydroxy-2-naphthoate + all-trans-Polyprenyl diphosphate => Demethylmenaquinol. all-trans-Polyprenyl diphosphate + 1,4-Dihydroxy-2-naphthoate <=> Demethylmenaquinol + Diphosphate + CO2 (R10757, EC 2.5.1.74). Catalysed by 1,4-dihydroxy-2-naphthoate polyprenyltransferase: Q8Z05_03390.
Step 9: Demethylmenaquinol => Menaquinol. Demethylmenaquinol + S-Adenosyl-L-methionine <=> Menaquinol + S-Adenosyl-L-homocysteine (R09736, EC 2.1.1.163). Catalysed by demethylmenaquinone methyltransferase / 2-methoxy-6-polyprenyl-1,4-benzoquinol methylase: Q8Z05_02515.

Further reactions:
  2-Methoxy-6-all-trans-polyprenyl-1,4-benzoquinol => 5-Methoxy-2-methyl-3-(all-trans-polyprenyl)benzene-1,4-diol. S-Adenosyl-L-methionine + 2-Methoxy-6-all-trans-polyprenyl-1,4-benzoquinol <=> S-Adenosyl-L-homocysteine + 5-Methoxy-2-methyl-3-(all-trans-polyprenyl)benzene-1,4-diol (R09737, EC 2.1.1.201). Catalysed by demethylmenaquinone methyltransferase / 2-methoxy-6-polyprenyl-1,4-benzoquinol methylase: Q8Z05_02515.
  Phylloquinone => Phylloquinol. Phylloquinone + NADH + H+ <=> Phylloquinol + NAD+ (R03816, EC 1.6.5.2). Catalysed by NAD(P)H dehydrogenase (quinone): Q8Z05_06850, Q8Z05_18090.
  Menaquinone => Menaquinol. Menaquinone + H+ + NADH <=> Menaquinol + NAD+ (R02964, EC 1.6.5.2). Catalysed by NAD(P)H dehydrogenase (quinone): Q8Z05_06850, Q8Z05_18090.
  2-Polyprenyl-6-methoxy-1,4-benzoquinone + S-Adenosyl-L-methionine <=> 2-Polyprenyl-3-methyl-6-methoxy-1,4-benzoquinone + S-Adenosyl-L-homocysteine (R08774). Catalysed by demethylmenaquinone methyltransferase / 2-methoxy-6-polyprenyl-1,4-benzoquinol methylase: Q8Z05_02515.

Compounds on the reference map, across all species:
L-Tyrosine; 4-Hydroxybenzoate; p-Coumaroyl-CoA; Chorismate; Geranyl diphosphate; Geranylgeranyl diphosphate; Ubiquinol; trans-Cinnamate; Homogentisate; 4-Coumarate; Menaquinone; Isochorismate; 3-(4-Hydroxyphenyl)pyruvate; Phylloquinone; alpha-Tocopherol; gamma-Tocopherol; 2-Succinylbenzoate; 4-Hydroxybenzoyl-CoA; 2-Succinylbenzoyl-CoA; Phylloquinol; 1,4-Dihydroxy-2-naphthoate; (R)-3-(4-Hydroxyphenyl)lactate; 4-(beta-D-Glucosyloxy)benzoate; all-trans-Nonaprenyl diphosphate; Phytyl diphosphate; 2-Polyprenylphenol; (1R,6R)-6-Hydroxy-2-succinylcyclohexa-2,4-diene-1-carboxylate; Menaquinol; all-trans-Polyprenyl diphosphate; 4-Hydroxy-3-polyprenylbenzoate; Vitamin K1 epoxide; Spirodilactone; Geranylhydroquinone; 2-Phytyl-1,4-naphthoquinone; delta-Tocopherol; beta-Tocopherol; alpha-Tocotrienol; beta-Tocotrienol; gamma-Tocotrienol; delta-Tocotrienol; 1,4-Dihydroxy-2-naphthoyl-CoA; 2-Methyl-6-phytylquinol; 2,3-Dimethyl-5-phytylquinol; 2-Succinyl-5-enolpyruvyl-6-hydroxy-3-cyclohexene-1-carboxylate; Plastoquinol-9; Futalosine; Dehypoxanthine futalosine; Cyclic dehypoxanthine futalosine; 1,4-Dihydroxy-6-naphthoate; Shikonin; 2-Polyprenyl-6-hydroxyphenol; 2-Polyprenyl-6-methoxyphenol; 3,4-Dihydroxy-5-polyprenylbenzoate; 3-Methoxy-4-hydroxy-5-polyprenylbenzoate; 2-Methyl-6-solanyl-1,4-benzoquinol; Geranyl-hydroxybenzoate; 3''-Hydroxy-geranylhydroquinone; Deoxyshikonin; Dihydroechinofuran; Dihydroshikonofuran; Demethylmenaquinol; 2-Methoxy-6-all-trans-polyprenyl-1,4-benzoquinol; 5-Methoxy-2-methyl-3-(all-trans-polyprenyl)benzene-1,4-diol; 2,3-Epoxymenaquinone; 6-Geranylgeranyl-2-methylbenzene-1,4-diol; 6-Geranylgeranyl-2,3-dimethylbenzene-1,4-diol; 3-[(1-Carboxyvinyl)oxy]benzoate; 6-Amino-6-deoxyfutalosine; Demethylphylloquinol; 3-Demethylubiquinol; 2-Carboxy-1,4-naphthoquinone

Related pathways:
  Oxidative phosphorylation; Phenylalanine, tyrosine and tryptophan biosynthesis; Terpenoid backbone biosynthesis
